NUAK2
Organism: Homo sapiens
Modification: phosphorylation
Evidence: text mining, prediction, high-throughput screens or automatic expansion of pathway diagrams; not curated as such by hand; the effect may be indirect
Protein name: NUAK family SNF1-like kinase 2

Proteins and sites reported downstream:
1. PPP1R12A: Ser445 [REACH, Sparser; PMID 29106388, 30446657]; Thr696 [REACH, Sparser; PMID 18023418, 21911917]; Thr853 [REACH, Sparser; PMID 18023418]